# External stimuli response > salinity > SOS (Salt Overly Sensitive) signalling pathway > SOS3-SOS2 signalling > protein kinase (SOS2)

Organism: Brassica napus
Source: MapMan bin assignment (PLAZA 5.0)

Genes assigned to this bin (4):
A01p15780, A04p12940, C01p19730, C04p46640

Identifier: 26.6.1.1.2
Parent bin: External stimuli response > salinity > SOS (Salt Overly Sensitive) signalling pathway > SOS3-SOS2 signalling
